L-lysine biosynthesis via DAP pathway in Priestia aryabhattai

Class: Amino-acid biosynthesis. Proteins placed by automatic annotation (unreviewed entries).

Sub-pathway: (S)-tetrahydrodipicolinate from L-aspartate
Step 1 of 4: aspartate kinase (EC 2.7.2.4). Genes: HNP21_001619 (A0A7W3N8Z0), HNP21_003298 (A0A7W3RG96), HNP21_003883 (A0A7W3RGS8)
  L-aspartate + ATP = 4-phospho-L-aspartate + ADP [RHEA:23776]
Step 2 of 4: aspartate-semialdehyde dehydrogenase (EC 1.2.1.11). Genes: asd (HNP21_003882, A0A0J6Q5U7)
  L-aspartate 4-semialdehyde + phosphate + NADP(+) = 4-phospho-L-aspartate + NADPH + H(+) [RHEA:24284]
Step 3 of 4: 4-hydroxy-tetrahydrodipicolinate synthase (EC 4.3.3.7). Genes: dapA (HNP21_003884, A0A0J5UXI3)
  L-aspartate 4-semialdehyde + pyruvate = (2S,4S)-4-hydroxy-2,3,4,5-tetrahydrodipicolinate + H2O + H(+) [RHEA:34171]
Step 4 of 4: 4-hydroxy-tetrahydrodipicolinate reductase (EC 1.17.1.8). Genes: dapB (HNP21_002749, A0A7W3NAX3)
  (S)-2,3,4,5-tetrahydrodipicolinate + NAD(+) + H2O = (2S,4S)-4-hydroxy-2,3,4,5-tetrahydrodipicolinate + NADH + H(+) [RHEA:35323]
  (S)-2,3,4,5-tetrahydrodipicolinate + NADP(+) + H2O = (2S,4S)-4-hydroxy-2,3,4,5-tetrahydrodipicolinate + NADPH + H(+) [RHEA:35331]

Sub-pathway: LL-2,6-diaminopimelate from (S)-tetrahydrodipicolinate (acetylase route)
Step 1 of 3: tetrahydrodipicolinate N-acetyltransferase (EC 2.3.1.89). Genes: dapH (HNP21_002694, A0A0J5UXV5)
  (S)-2,3,4,5-tetrahydrodipicolinate + acetyl-CoA + H2O = L-2-acetamido-6-oxoheptanedioate + CoA [RHEA:13085]
Step 3 of 3: N-acetyldiaminopimelate deacetylase (EC 3.5.1.47). Genes: HNP21_002695 (A0A7W3RFQ2)
  N-acetyl-(2S,6S)-2,6-diaminopimelate + H2O = (2S,6S)-2,6-diaminopimelate + acetate [RHEA:20405]

Sub-pathway: DL-2,6-diaminopimelate from LL-2,6-diaminopimelate
Step 1 of 1: diaminopimelate epimerase (EC 5.1.1.7). Genes: dapF (HNP21_004647, A0A7W3NEL7)
  (2S,6S)-2,6-diaminopimelate = meso-2,6-diaminopimelate [RHEA:15393]

Sub-pathway: L-lysine from DL-2,6-diaminopimelate
Step 1 of 1: diaminopimelate decarboxylase (EC 4.1.1.20). Genes: lysA (HNP21_003637, A0A7W3NCN1), lysA (HNP21_001400, A0A7W3RDF9)
  meso-2,6-diaminopimelate + H(+) = L-lysine + CO2 [RHEA:15101]
